Organism: Camellia sinensis
Source: TeaCyc enzyme list, placed on PMN pathways by enzyme name (computationally predicted pathway/genome database)

Reaction steps:
1. 2 catechol + dioxygen => 2 H2O + 2 1,2-benzoquinone (EC 1.10.3.1)
   enzyme: catechol oxidase, encoded by CSS0002951, CSS0045051, CSS0019276

Genes (3): CSS0002951, CSS0045051, CSS0019276

The pathway described above is: o-diquinones biosynthesis

Identifier: PWY-6752
Synonyms: biosynthesis of o-diquinones; fruit browning
Pathway class: Aromatic Compound Biosynthesis
Expected taxonomic range: Embryophyta
Expected taxonomic range: Embryophyta
References: PMID 20039636, 7948897, 15826049, 7678763, 8098228

Summary (from the reference record of this pathway):
One of the reasons for fruit browning is the catalytic oxidation of phenolic substrates by polyphenoloxidase (PPO). Polyphenol oxidases catalyze two distinct reactions: the hydroxylation of monophenols to o-diphenols (EC 1.14.18.1), and the dehydrogenation of o-dihydroxyphenols to o-quinones (EC 1.10.3.1). The products of the latter reaction are strong electrophiles that autoxidize, forming melanin, and are also capable of covalently modifying and crosslinking a variety of cellular nucleophiles. The formation of quinone adducts, usually brown or black, is the primary effect of PPO on fruit browning [PMID 7678763]. Some PPO endogenous substrates that have been identified in the pericarp tissues include flavan-3-ols and their dimers in lychee and longan, proanthocyanidins, (+)-catechin, and phlorizin in apple, dopamine in banana, and (-)-epicatechin and proanthocyanidin A2 in rambutan [PMID 20722899]. This pathway shows the biosynthesis of a typical o-diquinone, 1,2-benzoquinone, by the action of catechol oxidases in potato tubers [PMID 7678763] and fruits of tomato plants [PMID 8098228]. In tomato the PPOs belong to a gene family of seven members. They fall into three structural classes and all are located on chromosome 8. The PPOs encode copper-binding sites typical of bacterial and fungal PPOs [PMID 8098228]. Understanding this pathway is crucial to finding ways of delaying or preventing browning, as pericarp browning of fruits has serious commercial implications for storage and transport
